Isoprenoid biosynthesis in Scandinavium goeteborgense CCUG 66741

Genome GCF_003935895.2 (Gammaproteobacteria); 12 of 18 orthologous groups present.

- GlpA, Glycerol-3-phosphate dehydrogenase (COG0578; EC 1.1.5.3): A8O29_RS02090 (WP_125355215.1, 502 aa), A8O29_RS07230 (WP_125353663.1, 542 aa)
  a quinone + sn-glycerol 3-phosphate = dihydroxyacetone phosphate + a quinol
- GpsA, Glycerol-3-phosphate dehydrogenase (COG0240; EC 1.1.1.94): A8O29_RS01200 (WP_125354679.1, 339 aa)
  (1) sn-glycerol 3-phosphate + NAD(+) = dihydroxyacetone phosphate + NADH + H(+). (2) sn-glycerol 3-phosphate + NADP(+) = dihydroxyacetone phosphate + NADPH + H(+)
- DAK1, Dihydroxyacetone kinase (COG2376; EC 2.7.1.29;EC 2.7.1.121): A8O29_RS19970 (WP_125355096.1, 545 aa)
  dihydroxyacetone + ATP = dihydroxyacetone phosphate + ADP + H(+); dihydroxyacetone + phosphoenolpyruvate = dihydroxyacetone phosphate + pyruvate
- Idi, Isopentenyldiphosphate isomerase (COG1443; EC 5.3.3.2): A8O29_RS04555 (WP_125354883.1, 183 aa), A8O29_RS07010 (WP_110509224.1, 192 aa)
  isopentenyl diphosphate = dimethylallyl diphosphate
- LldD, Isopentenyl-diphosphate delta-isomerase (COG1304; EC 5.3.3.2): A8O29_RS01215 (WP_174081202.1, 395 aa)
  isopentenyl diphosphate = dimethylallyl diphosphate
- Dxr, 1-deoxy-D-xylulose 5-phosphate reductoisomerase (COG0743; EC 1.1.1.267): A8O29_RS18740 (WP_125352691.1, 398 aa)
  2-C-methyl-D-erythritol 4-phosphate + NADP(+) = 1-deoxy-D-xylulose 5-phosphate + NADPH + H(+)
- IspA, Geranylgeranyl pyrophosphate synthase (COG0142; EC 2.5.1.10): A8O29_RS03170 (WP_110510571.1, 323 aa), A8O29_RS17890 (WP_125355061.1, 299 aa)
  isopentenyl diphosphate + (2E)-geranyl diphosphate = (2E,6E)-farnesyl diphosphate + diphosphate
- IspD, 2-C-methyl-D-erythritol 4-phosphate cytidylyltransferase (COG1211; EC 2.7.7.60): A8O29_RS05065 (WP_125352070.1, 236 aa)
  2-C-methyl-D-erythritol 4-phosphate + CTP + H(+) = 4-CDP-2-C-methyl-D-erythritol + diphosphate
- IspE, 4-diphosphocytidyl-2-C-methyl-D-erythritol 2-phosphate synthase (COG1947; EC 2.7.1.148): A8O29_RS09845 (WP_125352959.1, 286 aa)
  4-CDP-2-C-methyl-D-erythritol + ATP = 4-CDP-2-C-methyl-D-erythritol 2-phosphate + ADP + H(+)
- IspF, 2-C-methyl-D-erythritol 2,4-cyclodiphosphate synthase (COG0245; EC 4.6.1.12): A8O29_RS05070 (WP_110511406.1, 159 aa)
  4-CDP-2-C-methyl-D-erythritol 2-phosphate = 2-C-methyl-D-erythritol 2,4-cyclic diphosphate + CMP
- IspG, 4-hydroxy-3-methylbut-2-enyl diphosphate synthase IspG/GcpE (COG0821; EC 1.17.7.1;EC 1.17.7.3): A8O29_RS06220 (WP_110508939.1, 373 aa)
  (2E)-4-hydroxy-3-methylbut-2-enyl diphosphate + 2 oxidized [2Fe-2S]-[ferredoxin] + H2O = 2-C-methyl-D-erythritol 2,4-cyclic diphosphate + 2 reduced [2Fe-2S]-[ferredoxin] + H(+); (2E)-4-hydroxy-3-methylbut-2-enyl diphosphate + oxidized [flavodoxin] + H2O + 2 H(+) = 2-C-methyl-D-erythritol 2,4-cyclic diphosphate + reduced [flavodoxin]
- IspH, 4-Hydroxy-3-methylbut-2-enyl diphosphate reductase IspH (COG0761; EC 1.17.7.4): A8O29_RS19435 (WP_125354628.1, 316 aa)
  (1) isopentenyl diphosphate + 2 oxidized [2Fe-2S]-[ferredoxin] + H2O = (2E)-4-hydroxy-3-methylbut-2-enyl diphosphate + 2 reduced [2Fe-2S]-[ferredoxin] + 2 H(+). (2) dimethylallyl diphosphate + 2 oxidized [2Fe-2S]-[ferredoxin] + H2O = (2E)-4-hydroxy-3-methylbut-2-enyl diphosphate + 2 reduced [2Fe-2S]-[ferredoxin] + 2 H(+)
Not found in this genome: GldA (COG0371), PksG (COG3425), HMG1 (COG1257), ERG12 (COG1577), ERG8 (COG3890), MVD1 (COG3407)
